Organism: Leptogranulimonas caecicola TOC12, genome GCF_023168405.1 (Actinomycetota); 1 of 7 orthologous groups of one pathway present.

- DotG, Type IVB secretion/DNA transfer system protein DotG/IcmE, contains pentapeptide repeats (COG1357): OR601_RS02865 (WP_265592134.1, 208 aa)
Not found in this genome: DotC (COG6034), DotD (COG6035), DotE (COG6036), DotF (COG6037), DotH (COG6038), DotN (COG6039)

Pathway or system: Type IVB secretion/DNA transfer system.
